A KEGG organism pathway
Organism: Pelodiscus sinensis (Chinese soft-shelled turtle) (Eukaryotes > Animals > Reptiles > Testudines)
Derived from the reference map by orthology, which does not show that the pathway is active here.

[Interactions and regulation (reference wiring, genes placed by orthology)]
Erastin inhibits SLC3A2.
Sorafenib (USAN/INN) inhibits SLC3A2.
L-Glutamate inhibits SLC3A2.
Sulfasalazine (USP/INN) inhibits SLC3A2.
RSL3 inhibits GPX4.
Fe3+ binds TF.
TF binds TFRC.
TFRC binds TF.
PCBP2 binds Fe2+.
VDAC2/VDAC3 indirectly activates Hydroxyl radical/Hydrogen peroxide.
CYBB indirectly activates Hydroxyl radical/Hydrogen peroxide.
Fe3+ binds FTH1/102462424 [FTH1]/106731877 [FTH1].
NCOA4 binds FTH1/102462424 [FTH1]/106731877 [FTH1].

[Genes]
HMOX1 (102462727): heme oxygenase 1 [K00510; EC 1.14.14.18]
FTH1 (102459032): ferritin heavy chain [K00522; EC 1.16.3.1]
102462424: ferritin heavy chain A-like [K00522; EC 1.16.3.1]
106731877: ferritin heavy chain A-like [K00522; EC 1.16.3.1]
SAT1 (102454670): diamine acetyltransferase 1 [K00657; EC 2.3.1.57]
SATL1 (102455612): spermidine/spermine N(1)-acetyltransferase-like protein 1 [K00657; EC 2.3.1.57]
102461192: diamine acetyltransferase 2-like isoform X3 [K00657; EC 2.3.1.57]
102462144: diamine acetyltransferase 2-like [K00657; EC 2.3.1.57]
106732520: diamine acetyltransferase 1-like [K00657; EC 2.3.1.57]
ACSL3 (102449332): long-chain-fatty-acid--CoA ligase 3 [K01897; EC 6.2.1.3]
ACSL6 (102449423): long-chain-fatty-acid--CoA ligase 6 isoform X1 [K01897; EC 6.2.1.3]
ACSL4 (102456919): long-chain-fatty-acid--CoA ligase 4 isoform X1 [K01897; EC 6.2.1.3]
ACSL1 (102462443): long-chain-fatty-acid--CoA ligase 1 isoform X1 [K01897; EC 6.2.1.3]
ACSL5 (102463431): long-chain-fatty-acid--CoA ligase 5 [K01897; EC 6.2.1.3]
TP53 (102448135): cellular tumor antigen p53 isoform X1 [K04451]
GPX4 (102460999): phospholipid hydroperoxide glutathione peroxidase [K05361; EC 1.11.1.12]
PRNP (102460857): prion protein precursor [K05634]
TFRC (102461118): transferrin receptor protein 1 [K06503]
SLC3A2 (102453089): 4F2 cell-surface antigen heavy chain [K06519]
ATG7 (102462167): ubiquitin-like modifier-activating enzyme ATG7 isoform X1 [K08337]
ATG5 (102456776): autophagy protein 5 isoform X1 [K08339]
NCOA4 (102450916): nuclear receptor coactivator 4 [K09289]
STEAP3 (102451322): metalloreductase STEAP3 [K10142; EC 1.16.1.-]
102445122: microtubule-associated proteins 1A/1B light chain 3C-like [K10435]
MAP1LC3A (102457299): microtubule-associated proteins 1A/1B light chain 3A [K10435]
MAP1LC3B (102460163): microtubule-associated proteins 1A/1B light chain 3B [K10435]
MAP1LC3C (102463228): microtubule-associated proteins 1A/1B light chain 3C [K10435]
GCLC (102462808): glutamate--cysteine ligase catalytic subunit [K11204; EC 6.3.2.2]
GCLM (102458882): glutamate---cysteine ligase regulatory subunit [K11205]
PCBP2 (102451005): poly(rC)-binding protein 2 [K13162]
LPCAT3 (102460515): lysophospholipid acyltransferase 5 [K13515; EC 2.3.1.23, 2.3.1.-]
CP (102458023): ceruloplasmin isoform X1 [K13624; EC 1.16.3.1]
SLC40A1 (102451233): solute carrier family 40 (iron-regulated transporter), member 1 [K14685]
102464049: solute carrier family 40 (iron-regulated transporter), member 1 [K14685]
SLC39A8 (102457379): solute carrier family 39 (zinc transporter), member 8 [K14714]
SLC39A14 (102446011): solute carrier family 39 (zinc transporter), member 14 [K14720]
TF (102452641): serotransferrin [K14736]
VDAC2 (102450498): voltage-dependent anion-selective channel protein 2 [K15040]
VDAC3 (102450215): voltage-dependent anion-selective channel protein 3 isoform X2 [K15041]
SLC11A2 (102452842): natural resistance-associated macrophage protein 2 [K21398]
CYBB (102454753): cytochrome b-245 heavy chain [K21421; EC 1.-.-.-]
GSS (102459539): glutathione synthetase isoform X1 [K21456; EC 6.3.2.3]

This pathway is Ferroptosis - Pelodiscus sinensis (Chinese soft-shelled turtle).
KEGG pathway pss04216
Class: Cellular Processes > Cell growth and death
